Sulfate assimilation in Alligator sinensis

Class: Sulfur metabolism. Proteins placed by automatic annotation (unreviewed entries).

Other members. Genes: PAPSS1 (A0A1U7SIP8), PAPSS2 (A0A3Q0H2G8)
